Organism: Pseudoramibacter alactolyticus ATCC 23263. Proteins placed by automatic annotation (unreviewed entries).

Sub-pathway: L-threonine from L-aspartate
Step 1 of 5: aspartate kinase (EC 2.7.2.4). Genes: HMP0721_0384 (E6MEF1), HMP0721_2367 (E6MK31)
  L-aspartate + ATP = 4-phospho-L-aspartate + ADP [RHEA:23776]
Step 3 of 5: homoserine dehydrogenase (EC 1.1.1.3). Genes: HMP0721_0383 (E6MEF0)
  L-homoserine + NADP(+) = L-aspartate 4-semialdehyde + NADPH + H(+) [RHEA:15761]
Step 4 of 5: homoserine kinase (EC 2.7.1.39). Genes: thrB (HMP0721_0381, E6MEE8)
  L-homoserine + ATP = O-phospho-L-homoserine + ADP + H(+) [RHEA:13985]

Pathway: L-threonine biosynthesis (amino-acid biosynthesis) in Pseudoramibacter alactolyticus ATCC 23263.
